DNA replication initiation

Organism: Mus musculus
Source: Reactome R-MMU-68952; GO: DNA replication initiation (GO:0006270)

Inferred computationally, by protein orthology, from the curated human pathway; names of forms and residue numbers follow that pathway's proteins.

Part of: Synthesis of DNA

References, PMID: 11395402, 6693436

Steps in order:

1. The primase component of DNA polymerase:primase synthesizes a 6-10 nucleotide RNA primer at the origin
Equation: DNA polymerase alpha:primase:DNA polymerase alpha:origin complex + NTP(4-) => RNA primer:origin duplex:DNA polymerase alpha:primase complex + DNA polymerase epsilon
Takes place in: nucleoplasm
Catalyst: DNA polymerase alpha:primase:DNA polymerase alpha:origin complex, DNA-directed RNA polymerase activity (active unit: DNA polymerase alpha:primase) (EC 2.7.7.6)
Where:
  DNA polymerase alpha:primase:DNA polymerase alpha:origin complex = complex of DNA polymerase epsilon:origin complex, DNA polymerase alpha:primase
  DNA polymerase epsilon:origin complex = complex of origin of replication, DNA polymerase epsilon
  DNA polymerase epsilon = complex of POLE4, POLE, POLE2, POLE3
  DNA polymerase alpha:primase = complex of PRIM1:PRIM2, POLA2, POLA1
  PRIM1:PRIM2 = complex of PRIM2, PRIM1
  NTP(4-) = nucleoside 5'-triphoshate(4-)
  RNA primer:origin duplex:DNA polymerase alpha:primase complex = complex of origin of replication, RNA primer, DNA polymerase alpha:primase
References, PMID: 6693436
Follows, from another pathway: DNA polymerase alpha:primase binds at the origin (in Activation of the pre-replicative complex)
Next: step 2

2. The polymerase component of DNA polymerase alpha:primase synthesizes a 20-nucleotide primer at the origin
Equation: dATP + TTP + RNA primer:origin duplex:DNA polymerase alpha:primase complex + dGTP + dCTP => RNA primer-DNA primer:origin duplex
Takes place in: nucleoplasm
Catalyst: DNA polymerase alpha:primase, DNA-directed DNA polymerase activity (EC 2.7.7.7)
Where:
  TTP = dTTP(4-)
  RNA primer-DNA primer:origin duplex = complex of RNA primer:origin duplex:DNA polymerase alpha:primase complex, DNA primer
References, PMID: 6094569
Leads on, in another pathway, to: Detection of damage during initiation of DNA synthesis in S-phase (in Inhibition of replication initiation of damaged DNA by RB1/E2F1); RFC binding displaces Pol Alpha (in Polymerase switching)

Participating genes (8): Pola1, Pola2, Pole, Pole2, Pole3, Pole4, Prim1, Prim2